D-mannose degradation

Organism: Kalanchoe fedtschenkoi
Source: KfedtschenkoiCyc enzyme list, placed on PMN pathways by enzyme name (computationally predicted pathway/genome database)

Reaction steps:
1. an [HPr protein]-Nπ-phospho-L-histidine [in] + D-mannopyranose [out] => D-mannopyranose 6-phosphate [in] + an [HPr]-L-histidine [in] (EC 2.7.1.191; TRANS-RXN-165; location: inner membrane (sensu Gram-negative Bacteria))
   no enzyme is linked to this step in the database
2. D-mannopyranose 6-phosphate <=> β-D-fructofuranose 6-phosphate (EC 5.3.1.8; MANNPISOM-RXN)
   enzyme: mannose-6-phosphate isomerase, encoded by Kaladp0016s0012, Kaladp0016s0015, Kaladp1222s0038

Genes (3): Kaladp0016s0012, Kaladp0016s0015, Kaladp1222s0038

Identifier: MANNCAT-PWY
Pathway class: D-Mannose-Degradation
Linked pathways: β-D-fructofuranose 6-phosphate -> glycolysis II (from fructose 6-phosphate)
Evidence in the reference record: experimental

Summary (from the reference record of this pathway):
Note: The existence of this pathway has been computationally predicted in more than one plant species. The set of predicted target species can be identified by clicking on the computer icon in the upper right corner of the pathway page and reading the CURATOR11 references. Preliminary reviews by PMN curators, based on various criteria, indicate that the pathway might be relevant in the predicted target species. Nevertheless, experimental evidence to support the existence of this pathway in these species was not found through a literature scan. General Information: There is no convincing evidence for the occurence of free mannose in plants other than during the breakdown of reserve mannans of seeds and the storage mannans of certain vegetative organs. Release of free mannose from storage polymers requires the cooperative activity of α-glycosidases, β-mannanases and β-mannosidases (for review, see ). Nevertheless, D-mannose is a common constituent of carbohydrates and glycoproteins in the cell wall. Following a study of two hexokinases (HKs) in spinach (hexokinases I and II), which were shown to have very low apparent Km values for mannose and high mannokinase activity, it was postulated that those enzymes might contribute to an apparent lack of free mannose in green leaves. In general, mannose is transported into the cell and phosphorylated by HK with an efficiency comparable to glucose. However, the metabolism of α-D-mannose 6-phosphate by either hexose phosphate isomerase (as depicted in this pathway; EC 5.3.1.8) or hexose-6-phosphate dehydrogenase is inefficient (for review, see [PMID 7827498]).
